Organism: Kosakonia quasisacchari. Proteins placed by automatic annotation (unreviewed entries).

Member: dTDP-4-dehydrorhamnose reductase (EC 1.1.1.133). Genes: E0L21_14110 (A0A4R0HAK9)
  dTDP-beta-L-rhamnose + NADP(+) = dTDP-4-dehydro-beta-L-rhamnose + NADPH + H(+) [RHEA:21796]
Member: UDP-N-acetylglucosamine--undecaprenyl-phosphate N-acetylglucosaminephosphotransferase (EC 2.7.8.33). Genes: wecA (E0L21_20270, A0A4R0GSS3)
  di-trans,octa-cis-undecaprenyl phosphate + UDP-N-acetyl-alpha-D-glucosamine = N-acetyl-alpha-D-glucosaminyl-di-trans,octa-cis-undecaprenyl diphosphate + UMP [RHEA:28090]

Pathway: LPS O-antigen biosynthesis (bacterial outer membrane biogenesis) in Kosakonia quasisacchari.
